A KEGG organism pathway
Organism: Shewanella avicenniae (Prokaryotes > Bacteria > other Gammaproteobacteria > Shewanella)
Genes are placed on KEGG's reference pathway by orthology. The organism may not use every step.
Only part of this genome's gene assignments is listed here.

## Reaction sequence 1 (genes listed for only part of it)
Step 1: GTP => 2,5-Diamino-6-(5-phospho-D-ribosylamino)pyrimidin-4(3H)-one. GTP + 4 H2O <=> Formate + 2,5-Diamino-6-(5-phospho-D-ribosylamino)pyrimidin-4(3H)-one + 2 Orthophosphate (R00425, EC 3.5.4.25). Catalysed by GTP cyclohydrolase II: ribA (JYB87_11200); 3,4-dihydroxy 2-butanone 4-phosphate synthase / GTP cyclohydrolase II: ribB (JYB87_13800).
Step 2: 2,5-Diamino-6-(5-phospho-D-ribosylamino)pyrimidin-4(3H)-one => 5-Amino-6-(5'-phosphoribosylamino)uracil. 2,5-Diamino-6-(5-phospho-D-ribosylamino)pyrimidin-4(3H)-one + H2O <=> 5-Amino-6-(5'-phosphoribosylamino)uracil + Ammonia (R03459, EC 3.5.4.26). Catalysed by diaminohydroxyphosphoribosylaminopyrimidine deaminase / 5-amino-6-(5-phosphoribosylamino)uracil reductase: ribD (JYB87_13810).
Step 3: 5-Amino-6-(5'-phosphoribosylamino)uracil => 5-Amino-6-(5'-phospho-D-ribitylamino)uracil. 5-Amino-6-(5'-phospho-D-ribitylamino)uracil + NADP+ <=> 5-Amino-6-(5'-phosphoribosylamino)uracil + NADPH + H+ (R03458, EC 1.1.1.193). Catalysed by diaminohydroxyphosphoribosylaminopyrimidine deaminase / 5-amino-6-(5-phosphoribosylamino)uracil reductase: ribD.
Step 4: 5-Amino-6-(5'-phospho-D-ribitylamino)uracil => 5-Amino-6-(1-D-ribitylamino)uracil. Reaction R07280.
Step 5: New starting compound: D-Ribulose 5-phosphate => L-3,4-Dihydroxybutan-2-one 4-phosphate. D-Ribulose 5-phosphate <=> L-3,4-Dihydroxybutan-2-one 4-phosphate + Formate (R07281, EC 4.1.99.12). Catalysed by 3,4-dihydroxy 2-butanone 4-phosphate synthase: ribB (JYB87_01030); 3,4-dihydroxy 2-butanone 4-phosphate synthase / GTP cyclohydrolase II: ribB.
Step 6: 5-Amino-6-(1-D-ribitylamino)uracil + L-3,4-Dihydroxybutan-2-one 4-phosphate => 6,7-Dimethyl-8-(D-ribityl)lumazine. 5-Amino-6-(1-D-ribitylamino)uracil + L-3,4-Dihydroxybutan-2-one 4-phosphate <=> 6,7-Dimethyl-8-(D-ribityl)lumazine + 2 H2O + Orthophosphate (R04457, EC 2.5.1.78). Catalysed by 6,7-dimethyl-8-ribityllumazine synthase: ribE (JYB87_13795).
Step 7: 6,7-Dimethyl-8-(D-ribityl)lumazine => Riboflavin. Reaction R00066.
Step 8: Riboflavin => FMN. ATP + Riboflavin <=> ADP + FMN (R00549, EC 2.7.1.26). Catalysed by riboflavin kinase / FMN adenylyltransferase: ribF (JYB87_13655).
Step 9: FMN => FAD. ATP + FMN <=> Diphosphate + FAD (R00161, EC 2.7.7.2). Catalysed by riboflavin kinase / FMN adenylyltransferase: ribF.

## Further reactions
  Riboflavin => Reduced riboflavin. Reduced riboflavin + NADP+ <=> Riboflavin + NADPH + H+ (R05707, EC 1.5.1.41). Catalysed by NAD(P)H-flavin reductase: fre (JYB87_16020).
  FMN => Reduced FMN. Reduced FMN + NAD+ <=> FMN + NADH + H+ (R05705, EC 1.5.1.41). Catalysed by NAD(P)H-flavin reductase: fre.
  Dimethylallyl phosphate + Reduced FMN => Prenylated FMNH2. Dimethylallyl phosphate + Reduced FMN <=> Prenylated FMNH2 + Orthophosphate (R11225, EC 2.5.1.129). Catalysed by flavin prenyltransferase: JYB87_15355.
  Riboflavin => Reduced riboflavin. Reduced riboflavin + NAD+ <=> Riboflavin + NADH + H+ (R09750, EC 1.5.1.41). Catalysed by NAD(P)H-flavin reductase: fre.
  Dimethylallyl diphosphate => Dimethylallyl phosphate. Dimethylallyl diphosphate + H2O <=> Dimethylallyl phosphate + Orthophosphate (R12896, EC 3.6.1.-). Catalysed by ADP-ribose diphosphatase: nudF (JYB87_03390).

Name of this pathway: Riboflavin metabolism - Shewanella avicenniae
KEGG pathway savi00740
Class: Metabolism > Metabolism of cofactors and vitamins

## Modules complete in this genome
  Riboflavin biosynthesis, plants and bacteria, GTP => riboflavin/FMN/FAD (M00125)
